UMP biosynthesis via de novo pathway in Methanosarcina flavescens

Class: Pyrimidine metabolism. Proteins placed by automatic annotation (unreviewed entries).

Sub-pathway: (S)-dihydroorotate from bicarbonate
Step 1 of 3: carbamoyl-phosphate synthase (glutamine-hydrolyzing) (EC 6.3.5.5); glutaminase (EC 3.5.1.2). Genes: carA (AOB57_000295, A0A660HNK2)
  hydrogencarbonate + L-glutamine + 2 ATP + H2O = carbamoyl phosphate + L-glutamate + 2 ADP + phosphate + 2 H(+) [RHEA:18633]
  L-glutamine + H2O = L-glutamate + NH4(+) [RHEA:15889]
Step 1 of 3: carbamoyl-phosphate synthase (glutamine-hydrolyzing) (EC 6.3.5.5); carbamoyl-phosphate synthase (ammonia) (EC 6.3.4.16). Genes: carB (AOB57_000290, A0A660HP84)
  hydrogencarbonate + L-glutamine + 2 ATP + H2O = carbamoyl phosphate + L-glutamate + 2 ADP + phosphate + 2 H(+) [RHEA:18633]
  hydrogencarbonate + NH4(+) + 2 ATP = carbamoyl phosphate + 2 ADP + phosphate + 2 H(+) [RHEA:18029]
Step 2 of 3: aspartate carbamoyltransferase (EC 2.1.3.2). Genes: pyrB (AOB57_007450, A0A660HSD9)
  carbamoyl phosphate + L-aspartate = N-carbamoyl-L-aspartate + phosphate + H(+) [RHEA:20013]
Step 3 of 3: dihydroorotase (EC 3.5.2.3). Genes: pyrC (AOB57_010050, A0A660HT67)
  (S)-dihydroorotate + H2O = N-carbamoyl-L-aspartate + H(+) [RHEA:24296]

Sub-pathway: UMP from orotate
Step 1 of 2: orotate phosphoribosyltransferase (EC 2.4.2.10). Genes: pyrE (AOB57_001940, A0A660HPA7)
  orotidine 5'-phosphate + diphosphate = orotate + 5-phospho-alpha-D-ribose 1-diphosphate [RHEA:10380]
Step 2 of 2: orotidine-5'-phosphate decarboxylase (EC 4.1.1.23). Genes: pyrF (AOB57_005840, A0A660HRC3)
  orotidine 5'-phosphate + H(+) = UMP + CO2 [RHEA:11596]

Not placed at a step:
Member. Genes: pyrD (AOB57_005480, A0A660HR65)
  (S)-dihydroorotate + A = orotate + AH2 [RHEA:18073]
Other members. Genes: pyrK (AOB57_005475, A0A660HQY8)
